Carbohydrate-active enzymes of one genome, by CAZy family (locus or protein name [GenBank protein]).
Glycoside Hydrolases (GH) in 31 proteins; GlycosylTransferases (GT) in 44 proteins; Polysaccharide Lyases (PL) in 3 proteins; Carbohydrate Esterases (CE) in 4 proteins; Auxiliary Activitys (AA) in 1 proteins; Carbohydrate-Binding Modules (CBM) in 12 proteins

GH3 (2): HB734_09850 (NagZ) [QKR43854.1]; HB734_17080 (BglX) [QKR45216.1]
GH13 (4): HB734_14700 (fragment) [QKR44760.1]; HB734_14835 [QKR44787.1]; HB734_14885 (TreS) [QKR44797.1]; HB734_14890 [QKR44798.1]
GH17+GT2 (1): HB734_19835 [QKR45745.1]
GH19 (3): HB734_12420 [QKR44331.1]; HB734_10995 [QKR44067.1]; HB734_03210 [QKR42606.1]
GH23 (3): HB734_10565 [QKR43990.1]; HB734_06030 (MltF) [QKR43133.1]; HB734_09775 [QKR43839.1]
GH23+CBM50+CBM50+CBM50 (1): HB734_16620 [QKR45131.1]
GH37 (1): HB734_13465 (TreA) [QKR44528.1]
GH39 (1): HB734_14370 [QKR44700.1]
GH50 (1): HB734_20440 [QKR45863.1]
GH73 (1): HB734_20240 (FlgJ) [QKR45823.1]
GH77 (1): HB734_14830 (MalQ) [QKR44786.1]
GH102 (1): HB734_19540 [QKR45687.1]
GH103 (4): HB734_04815 [QKR42906.1]; HB734_04775 (MltB) [QKR42899.1]; HB734_23275 (MltB) [QKR46390.1]; HB734_19795 [QKR45738.1]
GH166+CE21 (1): HB734_09550 [QKR43795.1]
GH186 (1): HB734_26595 [QKR47008.1]
GHnc (2): HB734_14405 [QKR44707.1]; HB734_10065 (MltG) [QKR43894.1]
GT1 (1): HB734_07390 [QKR43399.1]
GT2 (10): HB734_07115 (ArnC) [QKR43345.1]; HB734_20005 [QKR45776.1]; HB734_20210 [QKR45817.1]; HB734_25275 [QKR46753.1]; HB734_26590 (MdoH) [QKR47007.1]; HB734_14390 [QKR44704.1]; HB734_20615 [QKR45895.1]; HB734_26205 [QKR46930.1]; HB734_07175 [QKR43357.1]; HB734_22235 [QKR46195.1]
GT4 (16): HB734_08770 [QKR43657.1]; HB734_28565 [QKR47382.1]; HB734_28525 [QKR47374.1]; HB734_09575 (PelF) [QKR43800.1]; HB734_26225 [QKR46934.1]; HB734_26255 [QKR46940.1]; HB734_22590 [QKR46258.1]; HB734_21465 [QKR46051.1]; HB734_28520 [QKR47373.1]; HB734_09105 [QKR43718.1]; HB734_14360 [QKR44698.1]; HB734_14365 [QKR44699.1]; HB734_09110 [QKR43719.1]; HB734_28530 [QKR47375.1]; HB734_28560 [QKR47381.1]; HB734_14375 [QKR44701.1]
GT5 (1): HB734_14820 (GlgA) [QKR44784.1]
GT9 (2): HB734_26260 (WaaC) [QKR46941.1]; HB734_26265 (WaaF) [QKR46942.1]
GT19 (1): HB734_06645 (LpxB) [QKR43255.1]
GT28 (1): HB734_23110 (MurG) [QKR46359.1]
GT30 (1): HB734_26140 [QKR46917.1]
GT35 (1): HB734_14930 [QKR44806.1]
GT51 (3): HB734_26430 [QKR46975.1]; HB734_01925 (MtgA) [QKR42365.1]; HB734_24660 (MrcB) [QKR46640.1]
GT83 (1): HB734_07100 (ArnT) [QKR43342.1]
GT104 (1): HB734_10635 (EarP) [QKR44001.1]
GT119 (2): HB734_23115 (FtsW) [QKR46360.1]; HB734_04770 (RodA) [QKR47523.1]
GT121 (1): HB734_26200 [QKR46929.1]
GT131 (1): HB734_07985 [QKR43511.1]
PL5 (1): HB734_07145 [QKR43351.1]
PL7 (2): HB734_19815 [QKR45742.1]; HB734_16790 [QKR45160.1]
CE4 (1): HB734_18570 (PuuE) [QKR45501.1]
CE9 (1): HB734_06065 (NagA) [QKR43140.1]
CE11 (1): HB734_23080 [QKR46353.1]
AA10+CBM73 (1): HB734_21415 (CbpD) [QKR46041.1]
CBM48+GH13 (3): HB734_14825 (TreZ) [QKR44785.1]; HB734_14880 (GlgB) [QKR44796.1]; HB734_14845 (GlgX) [QKR44789.1]
CBM50 (5): HB734_25930 [QKR46876.1]; HB734_00100 [QKR42016.1]; HB734_25805 [QKR46855.1]; HB734_06745 [QKR43274.1]; HB734_27120 (LysM) [QKR47107.1]
CBMnc+CBM22 (1): HB734_11085 [QKR44084.1]

The entry described above is Pseudomonas aeruginosa DVT417.